Organism: Planktothrix rubescens CCAP 1459/22. Proteins placed by automatic annotation (unreviewed entries).

Member: preQ1 synthase (EC 1.7.1.13). Genes: queF (PLAN_40728, A0A6J7ZNB2)
  7-aminomethyl-7-carbaguanine + 2 NADP(+) = 7-cyano-7-carbaguanine + 2 NADPH + 3 H(+) [RHEA:13409]
Member: tRNA-guanosine(34) preQ1 transglycosylase (EC 2.4.2.29). Genes: tgt (PLAN_70318, A0A6J7ZSX0)
  7-aminomethyl-7-carbaguanine + guanosine(34) in tRNA = 7-aminomethyl-7-carbaguanosine(34) in tRNA + guanine [RHEA:24104]
Member: S-adenosylmethionine:tRNA ribosyltransferase-isomerase (EC 2.4.99.17). Genes: queA (PLAN_100050, A0A6J7ZCT3)
  7-aminomethyl-7-carbaguanosine(34) in tRNA + S-adenosyl-L-methionine = epoxyqueuosine(34) in tRNA + adenine + L-methionine + 2 H(+) [RHEA:32155]
Member: epoxyqueuosine reductase (EC 1.17.99.6). Genes: queG (PLAN_130240, A0A6J7ZI48)
  epoxyqueuosine(34) in tRNA + AH2 = queuosine(34) in tRNA + A + H2O [RHEA:32159]

Pathway: tRNA-queuosine biosynthesis (trna modification) in Planktothrix rubescens CCAP 1459/22.
